Drug metabolism - other enzymes - Condylostylus longicornis
KEGG pathway clon00983
Organism: Condylostylus longicornis (Eukaryotes > Animals > Insects > Diptera)
Projected from a reference pathway through KEGG orthologs, so not all of it need apply to this organism.
Class: Metabolism > Xenobiotics biodegradation and metabolism

## Reactions
* Capecitabine (JAN/USP/INN) => 5'-Deoxy-5-fluorocytidine. Capecitabine + H2O <=> 5'-Deoxy-5-fluorocytidine + 1-Pentanol + CO2 (R08220, EC 3.1.1.1). Catalysed by carboxylesterase 1: 129619087, 129608572, Jhedup (129605765), 129612309.
* 5'-Deoxy-5-fluorocytidine => Doxifluridine (JP19/INN). 5'-Deoxy-5-fluorocytidine + H2O <=> 5'-Deoxy-5-fluorouridine + Ammonia (R08221, EC 3.5.4.5). Catalysed by cytidine deaminase: 129611218.
* Fluorouracil (JP19/USP/INN) => 5,6-Dihydro-5-fluorouracil. 5-FU + NADPH + H+ <=> 5,6-Dihydro-5-fluorouracil + NADP+ (R08226, EC 1.3.1.2). Catalysed by dihydropyrimidine dehydrogenase (NADP+): su(r) (129610791).
* 5,6-Dihydro-5-fluorouracil => alpha-Fluoro-beta-ureidopropionic acid. 5,6-Dihydro-5-fluorouracil + H2O <=> alpha-Fluoro-beta-ureidopropionic acid (R08227, EC 3.5.2.2). Catalysed by dihydropyrimidinase: CRMP (129607848).
* alpha-Fluoro-beta-ureidopropionic acid => alpha-Fluoro-beta-alanine. alpha-Fluoro-beta-ureidopropionic acid + H2O <=> alpha-Fluoro-beta-alanine + CO2 + Ammonia (R08228, EC 3.5.1.6). Catalysed by beta-ureidopropionase: 129616061, 129616062.
* Fluorouracil (JP19/USP/INN) <=> 5-Fluorouridine. 5-FU + alpha-D-Ribose 1-phosphate <=> 5-Fluorouridine + Orthophosphate (R08229, EC 2.4.2.3). Catalysed by uridine phosphorylase: 129611686, 129611840, 129611972.
* 5-Fluorouridine => 5-Fluorouridine monophosphate. 5-Fluorouridine + ATP <=> 5-Fluorouridine monophosphate + ADP (R08232, EC 2.7.1.48). Catalysed by uridine kinase: Uck (129607850), l(2)k01209 (129612421).
* 5-Fluorouridine monophosphate => 5-Fluorouridine diphosphate. ATP + 5-Fluorouridine monophosphate <=> ADP + 5-Fluorouridine diphosphate (R11891, EC 2.7.4.14). Catalysed by UMP-CMP kinase: Dak1 (129607979).
* 5-Fluorouridine diphosphate => 5-Fluorodeoxyuridine diphosphate. 5-Fluorodeoxyuridine diphosphate + Thioredoxin disulfide + H2O <=> 5-Fluorouridine diphosphate + Thioredoxin (R11893, EC 1.17.4.1). Catalysed by ribonucleoside-diphosphate reductase subunit M1: RnrL (129608906); ribonucleoside-diphosphate reductase subunit M2: RnrS (129610964).
* 5-Fluorodeoxyuridine diphosphate => 5-Fluorodeoxyuridine triphosphate. ATP + 5-Fluorodeoxyuridine diphosphate <=> ADP + 5-Fluorodeoxyuridine triphosphate (R11895, EC 2.7.4.6). Catalysed by nucleoside-diphosphate kinase: nmdyn-D7 (129608187), nmdyn-D6 (129610307), awd (129615705).
* 5-Fluorodeoxyuridine triphosphate => 5-Fluorodeoxyuridine monophosphate. 5-Fluorodeoxyuridine triphosphate + H2O <=> 5-Fluorodeoxyuridine monophosphate + Diphosphate (R11896, EC 3.6.1.23). Catalysed by dUTP diphosphatase: dUTPase (129605302).
* 5-Fluorodeoxyuridine monophosphate => 5-Fluorodeoxyuridine diphosphate. ATP + 5-Fluorodeoxyuridine monophosphate <=> ADP + 5-Fluorodeoxyuridine diphosphate (R11892, EC 2.7.4.14). Catalysed by UMP-CMP kinase: Dak1.
* 5-Fluorouridine diphosphate => 5-Fluorouridine triphosphate. ATP + 5-Fluorouridine diphosphate <=> ADP + 5-Fluorouridine triphosphate (R11894, EC 2.7.4.6). Catalysed by nucleoside-diphosphate kinase: nmdyn-D7, nmdyn-D6, awd.
* Fluorouracil (JP19/USP/INN) => 5-Fluorouridine monophosphate. 5-FU + 5-Phospho-alpha-D-ribose 1-diphosphate <=> 5-Fluorouridine monophosphate + Diphosphate (R08231, EC 2.4.2.10). Catalysed by uridine monophosphate synthetase: r-l (129609675).
* Mercaptopurine (INN) => 6-Thiourate. 6-Mercaptopurine + 2 H2O + 2 Oxygen <=> 6-Thiourate + 2 Hydrogen peroxide (R08235, EC 1.17.3.2). Catalysed by xanthine dehydrogenase/oxidase: 129610928, 129606005, 129611138, 129612212, ry (129615120).
* 6-Thioinosine-5'-monophosphate => 6-Thioxanthine 5'-monophosphate. 6-Thioinosine-5'-monophosphate + NAD+ + H2O <=> 6-Thioxanthine 5'-monophosphate + NADH + H+ (R08240, EC 1.1.1.205). Catalysed by IMP dehydrogenase: ras (129613155), 129618115.
* 6-Thioxanthine 5'-monophosphate => 6-Thioguanosine monophosphate. 6-Thioxanthine 5'-monophosphate + ATP + L-Glutamine + H2O <=> 6-Thioguanosine monophosphate + AMP + Diphosphate + L-Glutamate (R08244, EC 6.3.5.2). Catalysed by GMP synthase (glutamine-hydrolysing): bur (129615127).
* 6-Mercaptopurine ribonucleoside triphosphate => 6-Thioinosine-5'-monophosphate. 6-Mercaptopurine ribonucleoside triphosphate + H2O <=> 6-Thioinosine-5'-monophosphate + Diphosphate (R08243, EC 3.6.1.66). Catalysed by XTP/dITP diphosphohydrolase: 129608308.
* N-Acetylisoniazid => Isonicotinic acid + Acetylhydrazine. N-Acetylisoniazid + H2O <=> Acetylhydrazine + Isonicotinic acid (R08249, EC 3.1.1.1). Catalysed by carboxylesterase 1: 129619087, 129608572, Jhedup, 129612309.
* Hepatotoxins => R-S-Glutathione. Hepatotoxins + Glutathione <=> R-S-Glutathione (R11905, EC 2.5.1.18). Catalysed by glutathione S-transferase: 129607366, 129607470, GstE12 (129607559), GstE13 (129607595), 129605174, 129605175, GstT3 (129610652), GstE14 (129611220), GstD11 (129611854), 129612086, 129612089, Mgstl (129613157), gfzf (129615445), 129606729.
* Isoniazid (JP19/USP/INN) => Hydrazine + Isonicotinic acid. Isoniazid + H2O <=> Isonicotinic acid + Hydrazine (R08251, EC 3.1.1.1). Catalysed by carboxylesterase 1: 129619087, 129608572, Jhedup, 129612309.
* Irinotecan (INN) => SN-38. Irinotecan + H2O <=> SN-38 + 1,4'-Bipiperidine-1'-carboxylic acid (R08255, EC 3.1.1.1). Catalysed by carboxylesterase 1: 129619087, 129608572, Jhedup, 129612309.
* SN-38 => SN38 glucuronide. SN-38 + UDP-glucuronate <=> SN38 glucuronide + UDP (R08259, EC 2.4.1.17). Catalysed by glucuronosyltransferase: 129607030, 129607172, 129607298, 129618899, 129608234, 129608294, 129608559, 129610707, 129610931, 129610998, 129612452, 129612980, Ugt316A1 (129613931), 129614995, Ugt36A1 (129615150).
* SN38 glucuronide => SN-38. SN38 glucuronide + H2O <=> SN-38 + D-Glucuronate (R08260, EC 3.2.1.31). Catalysed by beta-glucuronidase: 129615551.
* NPC => SN-38. NPC + H2O <=> SN-38 + 4-Amino-1-piperidinecarboxylic acid (R08258, EC 3.1.1.1). Catalysed by carboxylesterase 1: 129619087, 129608572, Jhedup, 129612309.
